Organism: Chenopodium quinoa
Source: MapMan bin assignment (MapMan store resource 546)

Genes assigned to this bin (6):
aur62005905-ra, aur62028162-ra, aur62028163-ra, aur62028165-ra, aur62028166-ra, aur62034006-ra

MapMan bin: Secondary metabolism > phenolics > flavonoid biosynthesis > flavonol glycosides > flavonol-3-O-rhamnosyltransferase
Identifier: 9.2.2.7.2
Parent bin: Secondary metabolism > phenolics > flavonoid biosynthesis > flavonol glycosides
